A KEGG organism pathway
Organism: Asaia platycodi JCM 25414
Projected from a reference pathway through KEGG orthologs, so not all of it need apply to this organism.
Only part of this genome's gene assignments is listed here.

Reactions:
- 3-(Imidazol-4-yl)-2-oxopropyl phosphate <=> L-Histidinol phosphate. L-Histidinol phosphate + 2-Oxoglutarate <=> 3-(Imidazol-4-yl)-2-oxopropyl phosphate + L-Glutamate (R03243, EC 2.6.1.9). Catalysed by histidinol-phosphate aminotransferase: hisC (JCM25414A_28160).

Name of this pathway: Histidine metabolism - Asaia platycodi JCM 25414
KEGG pathway aply00340
Class: Metabolism > Amino acid metabolism
